Fatty acid beta-oxidation in Frateuria terrea

Class: Lipid metabolism. Proteins placed by automatic annotation (unreviewed entries).

Member: long-chain-acyl-CoA dehydrogenase (EC 1.3.8.8); medium-chain acyl-CoA dehydrogenase (EC 1.3.8.7). Genes: SAMN04487997_2400 (A0A1H6VT06)
  a long-chain 2,3-saturated fatty acyl-CoA + oxidized [electron-transfer flavoprotein] + H(+) = a long-chain (2E)-enoyl-CoA + reduced [electron-transfer flavoprotein] [RHEA:17721]
  a medium-chain 2,3-saturated fatty acyl-CoA + oxidized [electron-transfer flavoprotein] + H(+) = a medium-chain (2E)-enoyl-CoA + reduced [electron-transfer flavoprotein] [RHEA:14477]
Member: 3-hydroxyacyl-CoA dehydrogenase (EC 1.1.1.35). Genes: SAMN04487997_2009 (A0A1H6UFH5), SAMN04487997_0234 (A0A1H6ZX61)
  a (3S)-3-hydroxyacyl-CoA + NAD(+) = a 3-oxoacyl-CoA + NADH + H(+) [RHEA:22432]
